EMBL GEMs Leuconostoc fallax KCTC 3537: genome-scale metabolic model of Leuconostoc fallax KCTC 3537
Built automatically with CarveMe from the RefSeq genome (Machado et al. 2018, PMID 30192979).

The model has 829 reactions, 673 metabolites and 297 genes. Metabolites by compartment: cytosol 506, extracellular space 108, periplasm 59.
The model file names no subsystems; reactions are grouped by the subsystem or pathway that their identifiers have in BiGG, VMH, KEGG or MetaCyc, so a group may be only a fragment of its pathway.

Subsystems (reactions, genes):
- Exchange and demand reactions: 108, 0
- Cell Envelope Biosynthesis: 75, 22
- Transport: 63, 37
- Nucleotide Salvage Pathway: 57, 26
- Cofactor and Prosthetic Group Biosynthesis: 54, 31
- Transport, Inner Membrane: 43, 15
- Alternate Carbon Metabolism: 42, 23
- Glycerophospholipid metabolism: 36, 6
- Transport, extracellular: 27, 12
- Purine and Pyrimidine Biosynthesis: 22, 18
- Transport, Outer Membrane Porin: 21, 1
- Arginine and proline metabolism: 18, 12
- Methionine Metabolism: 18, 7
- Tyrosine, Tryptophan, and Phenylalanine Metabolism: 17, 12
- Glycolysis / Gluconeogenesis: 14, 16
- Amino acids and related molecules: 13, 11
- Inorganic Ion Transport and Metabolism: 13, 4
- Threonine and Lysine Metabolism: 12, 8
- Histidine metabolism: 10, 11
- Membrane Metabolism: 9, 0
- Pyruvate metabolism: 8, 7
- Nucleotides and nucleic acids: 8, 6
- Pentose phosphate pathway: 8, 7
- Membrane Lipid Metabolism: 7, 4
- Valine, leucine, and isoleucine metabolism: 7, 2
- Carbohydrates and related molecules: 7, 4
- Reactions with no subsystem: 7, 6
- Folate Metabolism: 7, 3
- Butanoate metabolism: 6, 3
- Cysteine Metabolism: 6, 4
- Sterol Biosynthesis: 6, 2
- Alanine and Aspartate Metabolism: 5, 5
- Glycine and Serine Metabolism: 4, 3
- Oxidative Phosphorylation: 4, 4
- Citric Acid Cycle: 4, 2
- Lysine biosynthesis: 3, 2
- Nitrogen metabolism: 3, 1
- Transport, Outer Membrane: 3, 1
- Nucleotide Metabolism: 2, 2
- Purine metabolism: 2, 1
- Methylglyoxal Metabolism: 2, 2
- Aromatic Compound degradation: 2, 0
- Riboflavin metabolism: 2, 2
- Fatty Acid Metabolism: 2, 0
- Galactose metabolism: 2, 0
- Mannitol Metabolism: 2, 1
- Biomass and maintenance functions: 2, 3
- Amino Acid Metabolism: 2, 1
- Gluconeogenesis: 2, 0
- Anaplerotic Reactions: 2, 2
- Ubiquinone and other terpenoid-quinone biosynthesis: 1, 1
- Carbohydrate Metabolism: 1, 1
- Pyruvate Met: 1, 1
- Murein Recycling: 1, 0
- Glycerolipid metabolism: 1, 1
- Phenylalanine, tyrosine and tryptophan biosynthesis: 1, 0
- Alternate Carbon and Nitrogen source, Amines and Polyamines Metabolism: 1, 0
- Other Amino Acid Metabolism: 1, 1
- Secondary transporters: 1, 0
- Membrane bioenergetics: 1, 2
- Energy Metabolism: 1, 0
- Fatty acid synthesis: 1, 0
- Glycine, serine and threonine metabolism: 1, 0
- One carbon pool by folate: 1, 0
- Glutamate metabolism: 1, 1
- Putative Transporters: 1, 0
- ATP-driven transport: 1, 1
- Starch and sucrose metabolism: 1, 2
- Nicotinate and nicotinamide metabolism: 1, 1
- Channel-type facilitator: 1, 1
- NAD Metabolism: 1, 0
- Nitrite metabolism: 1, 1
- Sulfur metabolism: 1, 0
- TCA cycle: 1, 1
- Vitamins and Cofactor Biosynthesis: 1, 1
- Pyrimidine metabolism: 1, 0
- Fructose and mannose metabolism: 1, 1
- Glycogen and sucrose metabolism: 1, 0
- Oxidoreduction of electron transfer metabolites: 1, 0
- Thiamine metabolism: 1, 1

Biomass reaction Biomass reaction: 0.000215957 10-Formyltetrahydrofolate + 0.497466 L-Alanine + 0.000215957 S-Adenosyl-L-methionine + 0.286451 L-Arginine + 0.233442 L-Asparagine + 0.233442 L-Aspartate + 52.4155 ATP + 0.00504062 Calcium + 0.00504062 Chloride + 0.000557809 Coenzyme A + 9.68419e-05 Co2+ + 0.129292 CTP + 0.000686609 Cu2+ + 0.0886878 L-Cysteine + 0.0253397 DATP + 0.0261638 DCTP + 0.0261638 DGTP + 0.0253397 DTTP + 0.000215957 Flavin adenine dinucleotide oxidized + 0.00650293 Fe2+ + 0.00756142 Fe3+ + 0.254849 L-Glutamine + 0.254849 L-Glutamate + 0.59329 Glycine + 0.208303 GTP + 47.0666 H2O + 0.0917461 L-Histidine + 0.281354 L-Isoleucine + 0.189029 Potassium + 0.436303 L-Leucine + 0.332324 L-Lysine + 0.148832 L-Methionine + 0.00840103 Magnesium + 0.000215957 5,10-Methylenetetrahydrofolate + 0.000669178 Mn2+ + 9.68419e-05 Menaquinol 8 + 0.00177318 Nicotinamide adenine dinucleotide + 0.000432883 Nicotinamide adenine dinucleotide phosphate + 0.179414 L-Phenylalanine + 0.214074 L-Proline + 0.000215957 Pyridoxal 5'-phosphate + 0.000215957 Riboflavin + 0.208977 L-Serine + 0.004201 Sulfate + 0.000215957 5,6,7,8-Tetrahydrofolate + 0.000215957 Thiamine diphosphate + 0.245675 L-Threonine + 0.0550478 L-Tryptophan + 0.133541 L-Tyrosine + 0.0968419 Undecaprenyl-diphospho-N-acetylmuramoyl-(N-acetylglucosamine)-L-ala-D-glu-meso-2,6-diaminopimeloyl-D-ala-D-ala + 0.139553 UTP + 0.409798 L-Valine + 0.000330231 Zinc => 52.2462 ADP + 52.2462 H+ + 52.242 Phosphate + 0.749462 Diphosphate